Organism: Tarenaya hassleriana
Source: MapMan bin assignment (PLAZA 5.0)

Genes assigned to this bin (1):
- THA.LOC104816314

MapMan bin: Cell cycle organisation > DNA replication > endoreduplication > somatic DNA topoisomerase VI complex > subunit TOP6A
Identifier: 13.2.6.1.1
Parent bin: Cell cycle organisation > DNA replication > endoreduplication > somatic DNA topoisomerase VI complex
